Organism: Brevibacillus gelatini. Proteins placed by automatic annotation (unreviewed entries).

Sub-pathway: L-serine from 3-phospho-D-glycerate
Step 1 of 3: phosphoglycerate dehydrogenase (EC 1.1.1.95); 2-oxoglutarate reductase (EC 1.1.1.399). Genes: EDM57_07775 (A0A3M8B5S4)
  (2R)-3-phosphoglycerate + NAD(+) = 3-phosphooxypyruvate + NADH + H(+) [RHEA:12641]
  (R)-2-hydroxyglutarate + NAD(+) = 2-oxoglutarate + NADH + H(+) [RHEA:49612]

Pathway: L-serine biosynthesis (amino-acid biosynthesis) in Brevibacillus gelatini.
